Glycerophospholipid metabolism in [Clostridium] cellulosi

Class: Membrane lipid metabolism. Proteins placed by automatic annotation (unreviewed entries).

Member: glycerol-3-phosphate dehydrogenase [NAD(P)(+)] (EC 1.1.1.94); glycerol-3-phosphate dehydrogenase (NAD(+)) (EC 1.1.1.8). Genes: gpsA (CCDG5_1384, A0A078KPZ7)
  sn-glycerol 3-phosphate + NAD(+) = dihydroxyacetone phosphate + NADH + H(+) [RHEA:11092]
  sn-glycerol 3-phosphate + NADP(+) = dihydroxyacetone phosphate + NADPH + H(+) [RHEA:11096]
